Nitrogen metabolism in unclassified Clostridiales 5 (metagenomic species pangenome msp_0566)
Subsystem of Gut microbiome atlas model msp_0566, a genome-scale metabolic model of unclassified Clostridiales 5 (metagenomic species pangenome msp_0566). It holds 5 reactions.
The model file names no subsystems; reactions are grouped by the subsystem or pathway that their identifiers have in BiGG, VMH, KEGG or MetaCyc, so a group may be only a fragment of its pathway.

- NADH + 2 H+ + Hydroxylamine -> H2O + NAD + NH3 in the cytosol. Ammonia:(acceptor) oxidoreductase (EC 1.7.1.10, 1.7.99.1), no gene assigned.
- ADP + Carbamoylphosphate -> ATP + H+ + Carbamate in the cytosol. ATP:carbamate phosphotransferase (EC 2.7.2.2), no gene assigned.
- 2 H+ + Nitrate + 2 Reducedferredoxin -> H2O + Nitrite + 2 Oxidizedferredoxin in the cytosol. Nitrite:ferredoxin oxidoreductase (EC 1.7.7.2), no gene assigned.
- 2 H+ + Nitrite + Cytochrome c2+ -> H2O + Cytochrome c3+ + NO in the cytosol. Ferrocytochrome-c:oxygen oxidoreductase (EC 1.7.2.1), no gene assigned.
- 16 H2O + 16 ATP + N2 + 8 Reducedferredoxin <-> 16 ADP + 16 Phosphate + 2 NH3 + 6 H+ + 8 Oxidizedferredoxin + H2 in the cytosol. reduced ferredoxin:dinitrogen oxidoreductase (ATP-hydrolysing) (EC 1.18.6.1), no gene assigned.